Organism: Avicennia marina
Source: MapMan bin assignment (PLAZA 5.0)

Genes assigned to this bin (5):
MSTRG.11788, MSTRG.18524, MSTRG.21279, MSTRG.24135, MSTRG.8391

MapMan bin: Phytohormone action > gibberellin > modification and degradation > gibberellin modification enzyme (ELA)
Identifier: 11.6.3.1
Parent bin: Phytohormone action > gibberellin > modification and degradation
